A KEGG organism pathway
Organism: Pelobacter propionicus (Prokaryotes > Bacteria > Thermodesulfobacteriota > Pelobacter)
Projected from a reference pathway through KEGG orthologs, so not all of it need apply to this organism.

## Reactions
3-Hydroxyanthranilate => Cinnavalininate. 2 3-Hydroxyanthranilate + 4 Oxygen <=> Cinnavalininate + 2 Superoxide + 2 Hydrogen peroxide + 2 H+ (R02670, EC 1.11.1.21, 1.11.1.6). Catalysed by catalase: Ppro_1932; catalase-peroxidase: Ppro_1387.
Indole-3-acetaldehyde => Indole-3-acetate. Indole-3-acetaldehyde + NAD+ + H2O <=> Indole-3-acetate + NADH + H+ (R02678, EC 1.2.1.3). Catalysed by aldehyde dehydrogenase (NAD+): Ppro_2352.
2-Oxoadipate => Glutaryl-CoA. 2-Oxoadipate + CoA + NAD+ <=> Glutaryl-CoA + CO2 + NADH + H+ (R01933, EC 1.2.1.-). Catalysed by dihydrolipoyl dehydrogenase: Ppro_1030.
5-Hydroxyindoleacetaldehyde => 5-Hydroxyindoleacetate. 5-Hydroxyindoleacetaldehyde + NAD+ + H2O <=> 5-Hydroxyindoleacetate + H+ + NADH (R04903, EC 1.2.1.3). Catalysed by aldehyde dehydrogenase (NAD+): Ppro_2352.

Name of this pathway: Tryptophan metabolism - Pelobacter propionicus
KEGG pathway ppd00380
Class: Metabolism > Amino acid metabolism
